# Vesicle trafficking > exocytic trafficking > exocytosis regulation > Exocyst-associated SCD complex > component SCD1

Organism: Zea mays
Source: MapMan bin assignment (PLAZA 5.0)

Genes assigned to this bin (1):
- LOC100273771 (uncharacterized LOC100273771)

Identifier: 22.5.2.1.1
Parent bin: Vesicle trafficking > exocytic trafficking > exocytosis regulation > Exocyst-associated SCD complex
